One subsystem of EMBL GEMs Litoreibacter ascidiaceicola DSM 100566, a genome-scale metabolic model of Litoreibacter ascidiaceicola DSM 100566: 3 reactions and 2 genes.
The model file names no subsystems; reactions are grouped by the subsystem or pathway that their identifiers have in BiGG, VMH, KEGG or MetaCyc, so a group may be only a fragment of its pathway.

- Acetyl-CoA + H2O + 2,3,4,5-Tetrahydrodipicolinate => CoA + N-Acetyl-L-2-amino-6-oxopimelate in the cytosol. L-2,3,4,5-tetrahydrodipicolinate N2-acetyltransferase (EC 2.3.1.89), encoded by WP_073139696.1.
- L-Glutamate + N-Acetyl-L-2-amino-6-oxopimelate <=> 2-Oxoglutarate + N6-Acetyl-LL-2,6-diaminoheptanedioate in the cytosol. E N-acetyl-L,L-diaminopimelate aminotransferase (EC 2.6.1.-), encoded by WP_073142840.1.
- H2O + N6-Acetyl-LL-2,6-diaminoheptanedioate <=> LL-2,6-Diaminoheptanedioate + Acetate in the cytosol. N-acetyl-L,L-diaminopimelate deacetylase (EC 3.5.1.47), no gene assigned.

Subsystem: Lysine biosynthesis